Organism: Cardamine hirsuta
Source: MapMan bin assignment (PLAZA 5.0)

Genes assigned to this bin (9):
CARHR050150, CARHR080950, CARHR090660, CARHR103290, CARHR140390, CARHR171040, CARHR222930, CARHR228790, CARHR252910

MapMan bin: Protein homeostasis > autophagy > phagophore expansion > ATG8-phosphatidylethanolamine conjugation system > ubiquitin-fold protein (ATG8)
Identifier: 19.3.3.4.1
Parent bin: Protein homeostasis > autophagy > phagophore expansion > ATG8-phosphatidylethanolamine conjugation system
